Organism: Chinchilla lanigera
Source: Rat Genome Database Pathway Ontology annotations
Evidence codes: ISO sequence orthology

Genes annotated directly: ISO from SMPDB (19):
- P4ha3 (prolyl 4-hydroxylase subunit alpha 3)
- Oat (ornithine aminotransferase)
- Gatm (glycine amidinotransferase)
- Pycr2 (pyrroline-5-carboxylate reductase 2)
- Nos1 (nitric oxide synthase 1)
- Glud1 (glutamate dehydrogenase 1)
- Rars2 (arginyl-tRNA synthetase 2, mitochondrial)
- Arg1 (arginase 1)
- Got1 (glutamic-oxaloacetic transaminase 1)
- Otc (ornithine transcarbamylase)
- Cps1 (carbamoyl-phosphate synthase 1)
- Dao (D-amino acid oxidase)
- Aldh4a1 (aldehyde dehydrogenase 4 family member A1)
- Ass1 (argininosuccinate synthase 1)
- Eprs1 (glutamyl-prolyl-tRNA synthetase 1)
- Gamt (guanidinoacetate N-methyltransferase)
- Slc25a15 (solute carrier family 25 member 15)
- Asl (argininosuccinate lyase)
- Ckb (creatine kinase B)

Pathway: prolidase deficiency pathway
A rare autosomal recessive disorder resulting from alterations in collagen metabolism and due to defects in the prolidase PEPD gene. The condition is manifested in skin ulcers and mental retardation.
Identifier: PW:0002181
Parent terms: is a inborn error of amino acid metabolism pathway; is a genetic skin disease pathway
